AGORA2 Capnocytophaga ochracea str Holt 25: genome-scale metabolic model of Capnocytophaga ochracea str Holt 25 (version 2.01)
AGORA2 reconstructs the metabolism of human-associated microbes: drafts from KBase/ModelSEED refined with the DEMETER pipeline (Heinken et al. 2023, PMID 36658342).

The model has 1449 reactions, 1484 metabolites and 741 genes. Metabolites by compartment: cytosol 1238, extracellular space 123, periplasm 123.

Subsystems (reactions, genes):
- Transport, periplasmatic: 229, 0
- Glycerophospholipid metabolism: 169, 35
- Exchange/demand reaction: 132, 108
- Fatty acid synthesis: 116, 19
- Nucleotide interconversion: 55, 36
- Lipopolysaccharide biosynthesis: 30, 20
- Cell wall biosynthesis: 29, 23
- Folate metabolism: 28, 27
- Glycolysis/gluconeogenesis: 28, 36
- Xenobiotics metabolism: 28, 19
- Valine, leucine, and isoleucine metabolism: 21, 11
- Methionine and cysteine metabolism: 21, 21
- Starch and sucrose metabolism: 21, 20
- Peptide metabolism: 18, 2
- Pyrimidine catabolism: 16, 14
- Aminosugar metabolism: 16, 30
- Glycine, serine, alanine, and threonine metabolism: 16, 23
- Citric acid cycle: 15, 15
- Fructose and mannose metabolism: 15, 18
- Reactions with no subsystem: 15, 6
- Fatty acid oxidation: 14, 12
- Phenylalanine metabolism: 14, 18
- NAD metabolism: 14, 18
- CoA synthesis: 13, 9
- Pyruvate metabolism: 13, 17
- Flavonoid, isoflavonoid, and polyphenol metabolism: 13, 13
- Vitamin B2 metabolism: 13, 10
- Pentose phosphate pathway: 13, 21
- Miscellaneous: 12, 16
- Pyrimidine synthesis: 12, 17
- Arginine and proline metabolism: 11, 18
- Alanine and aspartate metabolism: 11, 12
- Purine synthesis: 11, 10
- Ubiquinone and other terpenoid-quinone biosynthesis: 11, 10
- Propanoate metabolism: 10, 16
- Glutamate metabolism: 10, 11
- Vitamin B6 metabolism: 10, 11
- Purine catabolism: 9, 11
- Pentose and glucuronate interconversions: 9, 15
- Vitamin B12 metabolism: 9, 1
- Terpenoid backbone biosynthesis: 9, 3
- Drug metabolism: 8, 3
- Heme synthesis: 8, 6
- Galactose metabolism: 8, 20
- Beta-alanine metabolism: 7, 8
- Lysine metabolism: 7, 9
- Sulfur metabolism: 7, 14
- Tyrosine metabolism: 7, 14
- Plant polysaccharide degradation: 6, 6
- Nucleotide sugar metabolism: 6, 13
- Tryptophan metabolism: 6, 5
- Sphingolipid metabolism: 5, 11
- Biotin metabolism: 5, 6
- Glutathione metabolism: 5, 5
- Urea cycle: 5, 5
- Cholesterol metabolism: 5, 4
- Squalene and cholesterol synthesis: 5, 10
- Histidine metabolism: 5, 7
- Ascorbate and aldarate metabolism: 4, 6
- Glyoxylate and dicarboxylate metabolism: 4, 4
- N-glycan degradation: 4, 13
- Atrazine degradation: 4, 4
- Phenylpropanoid biosynthesis: 4, 2
- Others: 4, 7
- Thiamine metabolism: 4, 6
- Bile acid metabolism: 3, 1
- Tetrahydrobiopterin metabolism: 3, 2
- Methane metabolism: 3, 2
- Geraniol degradation: 3, 6
- Vitamin A metabolism: 3, 3
- Selenoamino acid metabolism: 3, 5
- Chlorocyclohexane and chlorobenzene degradation: 2, 1
- Zeatin biosynthesis: 2, 2
- Aminobenzoate degradation: 2, 4
- Butanoate metabolism: 2, 1
- Nucleotide salvage pathway: 2, 5
- C5-branched dibasic acid metabolism: 2, 3
- tRNA Charging: 2, 3
- Naphthalene degradation: 2, 2
- Histone phosphorylation: 2, 4
- Inositol phosphate metabolism: 2, 3
- Limonene and pinene degradation: 2, 2
- Oxidative phosphorylation: 2, 0
- ROS detoxification: 2, 9
- Carbon fixation pathways in prokaryotes: 1, 1
- Benzoate degradation: 1, 1
- Toluene degradation: 1, 1
- Nicotine degradation: 1, 1
- Heparan sulfate degradation: 1, 1
- Glycosphingolipid metabolism: 1, 9
- Arachidonic acid metabolism: 1, 1
- Biosynthesis of siderophore group nonribosomal peptides: 1, 2
- O-glycan degradation: 1, 2
- Unassigned: 1, 1
- Cyanoamino acid metabolism: 1, 2
- Isoquinoline alkaloid biosynthesis: 1, 1
- Taurine and hypotaurine metabolism: 1, 1